MapMan bin: Cellular respiration > oxidative phosphorylation > ATP synthase complex > peripheral MF1 subcomplex
Species: Trochodendron aralioides
Database: MapMan bin assignment (PLAZA 5.0)
Identifier: 2.4.6.2
Parent bin: Cellular respiration > oxidative phosphorylation > ATP synthase complex
Child terms with annotated genes: Cellular respiration > oxidative phosphorylation > ATP synthase complex > peripheral MF1 subcomplex > subunit alpha (1); Cellular respiration > oxidative phosphorylation > ATP synthase complex > peripheral MF1 subcomplex > subunit beta (3); Cellular respiration > oxidative phosphorylation > ATP synthase complex > peripheral MF1 subcomplex > subunit gamma (2); Cellular respiration > oxidative phosphorylation > ATP synthase complex > peripheral MF1 subcomplex > subunit delta/OSCP (2); Cellular respiration > oxidative phosphorylation > ATP synthase complex > peripheral MF1 subcomplex > subunit delta_ (4); Cellular respiration > oxidative phosphorylation > ATP synthase complex > peripheral MF1 subcomplex > subunit epsilon (2)

Cellular respiration > oxidative phosphorylation > ATP synthase complex > peripheral MF1 subcomplex > subunit alpha (1):
- TAR477G0001

Cellular respiration > oxidative phosphorylation > ATP synthase complex > peripheral MF1 subcomplex > subunit beta (3):
- TAR622G0773
- TAR374G0958
- TAR629G2191

Cellular respiration > oxidative phosphorylation > ATP synthase complex > peripheral MF1 subcomplex > subunit gamma (2):
TAR374G0254, TAR629G0740

Cellular respiration > oxidative phosphorylation > ATP synthase complex > peripheral MF1 subcomplex > subunit delta/OSCP (2):
TAR633G1993, TAR633G2347

Cellular respiration > oxidative phosphorylation > ATP synthase complex > peripheral MF1 subcomplex > subunit delta_ (4):
- TAR629G3075
- TAR375G0034
- TAR375G0865
- TAR629G3155

Cellular respiration > oxidative phosphorylation > ATP synthase complex > peripheral MF1 subcomplex > subunit epsilon (2):
TAR383G0992, TAR626G1506
